L-lysine degradation via saccharopine pathway in Neisseria sicca ATCC 29256

Class: Amino-acid degradation. Proteins placed by automatic annotation (unreviewed entries).

Sub-pathway: glutaryl-CoA from L-lysine
Step 6 of 6: dihydrolipoyllysine-residue succinyltransferase (EC 2.3.1.61). Genes: sucB (NEISICOT_00284, C6M1A5)
  N(6)-[(R)-dihydrolipoyl]-L-lysyl-[protein] + succinyl-CoA = N(6)-[(R)-S(8)-succinyldihydrolipoyl]-L-lysyl-[protein] + CoA [RHEA:15213]
